Organism: Caulifigura coniformis. Proteins placed by automatic annotation (unreviewed entries).

Sub-pathway: S-adenosyl-L-methionine from L-methionine
Step 1 of 1: methionine adenosyltransferase (EC 2.5.1.6). Genes: metK (Pan44_44600, A0A517SJW7)
  L-methionine + ATP + H2O = S-adenosyl-L-methionine + phosphate + diphosphate [RHEA:21080]

Pathway: S-adenosyl-L-methionine biosynthesis (amino-acid biosynthesis) in Caulifigura coniformis.
